Purine catabolism in Photobacterium damselae subsp damselae CIP 102761
Subsystem of AGORA2 Photobacterium damselae subsp damselae CIP 102761, a genome-scale metabolic model of Photobacterium damselae subsp damselae CIP 102761, version 2.01. It holds 11 reactions and 15 genes.
Reactions are grouped by the subsystem they have in other AGORA2 strains.

- 5-amino-1-(5-phospho-D-ribosyl)imidazole-4-carboxylate + H+ -> 5-amino-1-(5-phospho-D-ribosyl)imidazole + CO2 in the cytoplasm. 5aizc decarboxylase (EC 4.1.1.21), encoded by (VDA_RS12780 and VDA_RS12785) or VDA_RS12785 or VDA_RS12780.
- Adenosine + H2O + H+ -> Inosine + Ammonium in the cytoplasm. Adenosine Deaminase (EC 3.5.4.4), encoded by VDA_RS17855 or VDA_RS12415.
- Inosine + phosphate <-> Hypoxanthine + alpha-D-Ribose 1-phosphate in the cytoplasm. Purine-Nucleoside Phosphorylase (Inosine) (EC 2.4.2.1, 2.4.2.15), encoded by VDA_RS18310 or VDA_RS19560 or VDA_RS10320.
- Deoxyinosine + phosphate <-> 2-Deoxy-D-ribose 1-phosphate + Hypoxanthine in the cytoplasm. Purine-Nucleoside Phosphorylase (Deoxyinosine) (EC 2.4.2.1, 2.4.2.4), encoded by VDA_RS19560 or VDA_RS10320 or VDA_RS18310.
- 2-deoxyadenosine + phosphate <-> 2-Deoxy-D-ribose 1-phosphate + Adenine in the cytoplasm. Purine-Nucleoside Phosphorylase (Deoxyadenosine) (EC 2.4.2.1), encoded by VDA_RS10320 or VDA_RS19560 or VDA_RS18310.
- Deoxyguanosine + phosphate <-> 2-Deoxy-D-ribose 1-phosphate + Guanine in the cytoplasm. Purine-Nucleoside Phosphorylase (Deoxyguanosine) (EC 2.4.2.1, 2.4.2.4), encoded by VDA_RS18310 or VDA_RS19560 or VDA_RS10320.
- Guanine + H2O + H+ -> Ammonium + Xanthine in the cytoplasm. Guanine Deaminase (EC 3.5.4.3), encoded by VDA_RS22130.
- Diphosphate + Xanthosine 5-phosphate <-> 5-Phospho-alpha-D-ribose 1-diphosphate + Xanthine in the cytoplasm. Xanthine phosphoribosyltransferase, reversible (EC 2.4.2.22, 2.4.2.8), encoded by VDA_RS00200 or VDA_RS09320.
- Guanosine + phosphate <-> Guanine + alpha-D-Ribose 1-phosphate in the cytoplasm. Purine-Nucleoside Phosphorylase (Guanosine) (EC 2.4.2.1, 2.4.2.15), encoded by VDA_RS18310 or VDA_RS19560 or VDA_RS10320.
- Adenosine + H2O -> Adenine + D-ribose in the cytoplasm. adenosine hydrolase (EC 3.2.2.8), encoded by VDA_RS16405 or VDA_RS19620.
- H2O + IMP -> Inosine + phosphate in the cytoplasm. 5-Nucleotidase (IMP) (EC 3.1.3.5, 3.1.3.99), encoded by VDA_RS16980 or VDA_RS15345 or VDA_RS01985.

Genes: VDA_RS12780, VDA_RS12785, VDA_RS17855, VDA_RS12415, VDA_RS16405, VDA_RS19620, VDA_RS22130, VDA_RS16980, VDA_RS15345, VDA_RS01985, VDA_RS10320, VDA_RS19560, VDA_RS18310, VDA_RS00200, VDA_RS09320